# Methane metabolism - Pseudooceanicola spongiae
KEGG pathway pshq00680
Organism: Pseudooceanicola spongiae (Prokaryotes > Bacteria > Alphaproteobacteria > Pseudooceanicola)
Projected from a reference pathway through KEGG orthologs, so not all of it need apply to this organism.
Class: Metabolism > Energy metabolism

Methane is metabolized principally by methanotrophs and methanogens in the global carbon cycle. Methanotrophs consume methane as the only source of carbon, while methanogens produce methane as a metabolic byproduct. Methylotrophs, which are microorganisms that can obtain energy for growth by oxidizing one-carbon compounds, such as methanol and methane, are situated between methanotrophs and methanogens. Methanogens can obtain energy for growth by converting a limited number of substrates to methane under anaerobic conditions. Three types of methanogenic pathways are known: CO2 to methane, methanol to methane, and acetate to methane. Methanogens use 2-mercaptoethanesulfonate (CoM; coenzyme M) as the terminal methyl carrier in methanogenesis and have four enzymes for CoM biosynthesis. Coenzyme B-Coenzyme M heterodisulfide reductase (Hdr), requiring for the final reaction steps of methanogenic pathway, is divided into two types: cytoplasmic HdrABC in most methanogens and membrane-bound HdrED in Methanosarcina species. In methanotrophs and methyltrophs methane is oxidized to form formaldehyde, which is at the diverging point for further oxidation to CO2 for energy source and assimilation for biosynthesis. There are three pathways that convert formaldehyde to C2 or C3 compounds: serine pathway, ribulose monophosphate pathway, and xylulose monophosphate pathway. The first two pathways are found in prokaryotes and the third is found in yeast. As a special case of methylotrophs, various amines can be used as carbon sources in trimethylamine metabolism.

Serine biosynthesis, glycerate-3P => serine (module M00020, complete in this genome):
1) 3-Phospho-D-glycerate => 3-Phosphonooxypyruvate. 3-Phospho-D-glycerate + NAD+ <=> 3-Phosphonooxypyruvate + NADH + H+ (R01513, EC 1.1.1.95). Catalysed by D-3-phosphoglycerate dehydrogenase / 2-oxoglutarate reductase: F3W81_14640, F3W81_15910.
2) 3-Phosphonooxypyruvate => O-Phospho-L-serine. O-Phospho-L-serine + 2-Oxoglutarate <=> 3-Phosphonooxypyruvate + L-Glutamate (R04173, EC 2.6.1.52). Catalysed by phosphoserine aminotransferase: F3W81_15905.
3) O-Phospho-L-serine => L-Serine. O-Phospho-L-serine + H2O <=> L-Serine + Orthophosphate (R00582, EC 3.1.3.3). Catalysed by phosphoserine phosphatase: serB (F3W81_15895).

Formaldehyde assimilation, serine pathway (module M00346, partly present):
1) Glycine => L-Serine. 5,10-Methylenetetrahydrofolate + Glycine + H2O <=> Tetrahydrofolate + L-Serine (R00945, EC 2.1.2.1). Catalysed by glycine hydroxymethyltransferase: F3W81_00720.
2) L-Serine => Hydroxypyruvate. L-Serine + Glyoxylate <=> Hydroxypyruvate + Glycine (R00588, EC 2.6.1.45). Catalysed by alanine-glyoxylate transaminase / serine-glyoxylate transaminase / serine-pyruvate transaminase: F3W81_09805.
3) Hydroxypyruvate => D-Glycerate. Reaction R01388. No gene is listed for this step.
4) D-Glycerate => 2-Phospho-D-glycerate. D-Glycerate + ATP <=> 2-Phospho-D-glycerate + ADP (R08572, EC 2.7.1.165). Catalysed by glycerate 2-kinase: F3W81_16600.
5) 2-Phospho-D-glycerate <=> Phosphoenolpyruvate. 2-Phospho-D-glycerate <=> Phosphoenolpyruvate + H2O (R00658, EC 4.2.1.11). Catalysed by enolase 1/2/3: F3W81_03380.
6) Phosphoenolpyruvate => Oxaloacetate. Reaction R00345. No gene is listed for this step.
7) Oxaloacetate => (S)-Malate. (S)-Malate + NAD+ <=> Oxaloacetate + NADH + H+ (R00342, EC 1.1.1.37). Catalysed by malate dehydrogenase: mdh (F3W81_20265).
8) (S)-Malate => L-Malyl-CoA. Reaction R01256. No gene is listed for this step.
9) L-Malyl-CoA => Glyoxylate. L-Malyl-CoA <=> Acetyl-CoA + Glyoxylate (R00473, EC 4.1.3.24). Catalysed by malyl-CoA/(S)-citramalyl-CoA lyase: F3W81_17090.
10) Glyoxylate => Glycine. Reaction R00588 (F3W81_09805), as in step 2 of module M00346.

Further reactions:
- Acetate <=> Acetyl phosphate. ATP + Acetate <=> ADP + Acetyl phosphate (R00315, EC 2.7.2.1). Catalysed by acetate kinase: F3W81_15630.
- Acetyl phosphate <=> Acetyl-CoA. Acetyl-CoA + Orthophosphate <=> CoA + Acetyl phosphate (R00230, EC 2.3.1.8). Catalysed by phosphate acetyltransferase: F3W81_15625.
- Acetate <=> Acetyl-CoA. ATP + Acetate + CoA <=> AMP + Diphosphate + Acetyl-CoA (R00235, EC 6.2.1.1). Catalysed by acetyl-CoA synthetase: F3W81_07370, acs (F3W81_09390).
- (2R)-3-Sulfolactate => 3-Sulfopyruvate. (2R)-3-Sulfolactate + NAD+ <=> 3-Sulfopyruvate + NADH + H+ (R07136, EC 1.1.1.37). Catalysed by malate dehydrogenase: mdh.
- Trimethylamine => 2-(Methylthio)ethanesulfonate. Trimethylamine + Coenzyme M <=> 2-(Methylthio)ethanesulfonate + Dimethylamine (R09124, EC 2.1.1.250). Catalysed by trimethylamine---corrinoid protein Co-methyltransferase: F3W81_03400, F3W81_08160.
- Glycerone phosphate <=> D-Fructose 1,6-bisphosphate. D-Fructose 1,6-bisphosphate <=> Glycerone phosphate + D-Glyceraldehyde 3-phosphate (R01068, EC 4.1.2.13). Catalysed by fructose-bisphosphate aldolase, class I: F3W81_02575.
- D-Fructose 1,6-bisphosphate => D-Fructose 6-phosphate. D-Fructose 1,6-bisphosphate + H2O <=> D-Fructose 6-phosphate + Orthophosphate (R00762, EC 3.1.3.11). Catalysed by fructose-1,6-bisphosphatase I: F3W81_13460.
- L-Serine => 5,10-Methylenetetrahydromethanopterin. L-Serine + 5,6,7,8-Tetrahydromethanopterin <=> 5,10-Methylenetetrahydromethanopterin + Glycine + H2O (R09099, EC 2.1.2.1). Catalysed by glycine hydroxymethyltransferase: F3W81_00720.
- 2-Phospho-D-glycerate <=> 3-Phospho-D-glycerate (R01518, EC 5.4.2.12). Catalysed by 2,3-bisphosphoglycerate-independent phosphoglycerate mutase: F3W81_17450.
- Formate => CO2. Formate + NAD+ <=> H+ + CO2 + NADH (R00519, EC 1.17.1.9). Catalysed by formate dehydrogenase major subunit: F3W81_08945; formate dehydrogenase iron-sulfur subunit: F3W81_08950; formate dehydrogenase subunit delta: F3W81_08935; formate dehydrogenase subunit gamma: F3W81_08955.
- S-(Hydroxymethyl)glutathione => S-Formylglutathione. S-(Hydroxymethyl)glutathione + NAD+ <=> S-Formylglutathione + NADH + H+ (R06983, EC 1.1.1.284). Catalysed by S-(hydroxymethyl)glutathione dehydrogenase / alcohol dehydrogenase: F3W81_11480, F3W81_12110.
- N-Methyl-L-glutamate => Formaldehyde. N-Methyl-L-glutamate + Acceptor + H2O <=> L-Glutamate + Formaldehyde + Reduced acceptor (R00609, EC 1.5.99.5). Catalysed by methylglutamate dehydrogenase subunit A: F3W81_07775; methylglutamate dehydrogenase subunit B: F3W81_07770; methylglutamate dehydrogenase subunit C: F3W81_07765; methylglutamate dehydrogenase subunit D: F3W81_07760.

Compounds on the reference map, across all species:
CO2; Pyruvate; Acetyl-CoA; Acetate; Oxaloacetate; Glycine; Glyoxylate; Formate; L-Serine; Formaldehyde; Phosphoenolpyruvate; L-Tyrosine; D-Fructose 6-phosphate; Tetrahydrofolate; Glycerone phosphate; D-Glyceraldehyde 3-phosphate; Methanol; 5,10-Methylenetetrahydrofolate; (S)-Malate; Hydroxypyruvate; Glycerone; 3-Phospho-D-glycerate; D-Ribulose 5-phosphate; Methylamine; Acetyl phosphate; D-Xylulose 5-phosphate; CO; D-Glycerate; 2-Oxoadipate; D-Fructose 1,6-bisphosphate; Tyramine; Dimethylamine; Trimethylamine; Sulfoacetaldehyde; 2-Phospho-D-glycerate; Methanofuran; Coenzyme F420; Formylmethanofuran; O-Phospho-L-serine; S-Formylglutathione; N-Methyl-L-glutamate; Reduced coenzyme F420; Trimethylamine N-oxide; 5,6,7,8-Tetrahydromethanopterin; 5-Formyl-5,6,7,8-tetrahydromethanopterin; Methane; 3-Phosphonooxypyruvate; Coenzyme M; 2-(Methylthio)ethanesulfonate; 5,10-Methenyltetrahydromethanopterin; L-Malyl-CoA; 5,10-Methylenetetrahydromethanopterin; 5-Methyl-5,6,7,8-tetrahydromethanopterin; Coenzyme B; 5-Amino-6-(1-D-ribitylamino)uracil; Coenzyme M 7-mercaptoheptanoylthreonine-phosphate heterodisulfide; 3-Sulfopyruvate; D-arabino-Hex-3-ulose 6-phosphate; (2R)-O-Phospho-3-sulfolactate; (2R)-3-Sulfolactate; S-(Hydroxymethyl)glutathione; (R)-(Homo)2-citrate; 2-Oxopimelate; 2-Oxosuberate; 7-Oxoheptanoic acid; 7-Mercaptoheptanoic acid; 7-Mercaptoheptanoylthreonine; (-)-threo-Iso(homo)2-citrate; (R)-(Homo)3-citrate; (-)-threo-Iso(homo)3-citrate; 5-Methyl-H4SPT; Tetrahydrosarcinapterin; Coenzyme F420-3; Coenzyme F420-1; Coenzyme F420-0; 7,8-Didemethyl-8-hydroxy-5-deazariboflavin; (2S)-Lactyl-2-diphospho-5'-guanosine; (2S)-2-Phospholactate; cis-(Homo)2-aconitate; cis-(Homo)3-aconitate; gamma-Glutamyltyramine; (5-Formylfuran-3-yl)methyl phosphate; [5-(Aminomethyl)furan-3-yl]methyl phosphate; [5-(Aminomethyl)furan-3-yl]methyl diphosphate; (4-{4-[2-(gamma-L-Glutamylamino)ethyl]phenoxymethyl}furan-2-yl)methanamine; 5-Amino-5-(4-hydroxybenzyl)-6-(D-ribitylimino)-5,6-dihydrouracil; Dehydro coenzyme F420-0; Enolpyruvoyl-2-diphospho-5'-guanosine

Modules complete in this genome:
- Serine biosynthesis, glycerate-3P => serine (M00020)

Related pathways:
- Glycolysis / Gluconeogenesis; Pentose phosphate pathway; Glycine, serine and threonine metabolism; Lysine biosynthesis; Glyoxylate and dicarboxylate metabolism; Other carbon fixation pathways; Riboflavin metabolism; Folate biosynthesis; Nitrogen metabolism; Sulfur metabolism
